L-methionine biosynthesis via de novo pathway in Prosthecochloris aestuarii DSM 271

Class: Amino-acid biosynthesis. Proteins placed by automatic annotation (unreviewed entries).

Sub-pathway: L-homoserine from L-aspartate
Step 1 of 3: aspartate kinase (EC 2.7.2.4). Genes: Paes_2177 (B4S677)
  L-aspartate + ATP = 4-phospho-L-aspartate + ADP [RHEA:23776]
Step 1 of 3: aspartate kinase (EC 2.7.2.4); homoserine dehydrogenase (EC 1.1.1.3). Genes: Paes_0264 (B4S3X5)
  L-aspartate + ATP = 4-phospho-L-aspartate + ADP [RHEA:23776]
  L-homoserine + NAD(+) = L-aspartate 4-semialdehyde + NADH + H(+) [RHEA:15757]
  L-homoserine + NADP(+) = L-aspartate 4-semialdehyde + NADPH + H(+) [RHEA:15761]
Step 2 of 3: aspartate-semialdehyde dehydrogenase (EC 1.2.1.11). Genes: asd (Paes_1949, B4S4R5)
  L-aspartate 4-semialdehyde + phosphate + NADP(+) = 4-phospho-L-aspartate + NADPH + H(+) [RHEA:24284]

Sub-pathway: L-methionine from L-homocysteine (MetE route)
Step 1 of 1: 5-methyltetrahydropteroyltriglutamate--homocysteine S-methyltransferase (EC 2.1.1.14). Genes: metE (Paes_1272, B4S8B1)
  5-methyltetrahydropteroyltri-L-glutamate + L-homocysteine = tetrahydropteroyltri-L-glutamate + L-methionine [RHEA:21196]

Sub-pathway: L-methionine from L-homocysteine (MetH route)
Step 1 of 1: methionine synthase (EC 2.1.1.13). Genes: Paes_1894 (B4S4L0)
  (6S)-5-methyl-5,6,7,8-tetrahydrofolate + L-homocysteine = (6S)-5,6,7,8-tetrahydrofolate + L-methionine [RHEA:11172]

Sub-pathway: O-acetyl-L-homoserine from L-homoserine
Step 1 of 1: homoserine O-acetyltransferase (EC 2.3.1.31). Genes: metXA (Paes_0730, B4S6M2)
  L-homoserine + acetyl-CoA = O-acetyl-L-homoserine + CoA [RHEA:13701]
